EMBL GEMs Rhodomicrobium vannielii ATCC 17100, a genome-scale metabolic model of Rhodomicrobium vannielii ATCC 17100: subsystems with one or two reactions
The model file names no subsystems; reactions are grouped by the subsystem or pathway that their identifiers have in BiGG, VMH, KEGG or MetaCyc, so a group may be only a fragment of its pathway.

1. 3-oxoadipyl-CoA thiolase, EC 2.3.1.174
   CoA + 3-Oxoadipyl-CoA -> Acetyl-CoA + Succinyl-CoA  (cytosol)
   Genes: WP_013417721.1 or WP_013417742.1
Subsystem: Benzoate degradation

1. 4-Aminobutyraldehyde:NAD+ oxidoreductase, EC 1.2.1.3
   4-Aminobutanal + H2O + NADP+ -> 4-Aminobutanoate + 2 H+ + NADPH  (cytosol)
   Genes: WP_013419459.1
Subsystem: Urea cycle and metabolism of amino groups

1. Acetyl CoA C acyltransferase  decanoyl CoA, EC 2.3.1.16
   Acetyl-CoA + Decanoyl CoA <-> 3-Oxododecanoyl-CoA + CoA  (cytosol)
2. Acyl CoA dehydrogenase  decanoyl CoA, EC 1.1.1, 1.3.99.3
   NAD+ + Decanoyl CoA <-> Trans-Dec-2-enoyl-CoA + H+ + NADH  (cytosol)
   Genes: WP_013420952.1
Subsystem: Lipids

1. Acetolactate decarboxylase, EC 4.1.1.5
   (S)-2-Acetolactate + H+ -> CO2 + R Acetoin  (cytosol)
Subsystem: Carbohydrate Metabolism

1. Acetyl-CoA synthase (propionate), EC 6.2.1.17
   ATP + CoA + Propionate (n-C3:0) -> AMP + Propanoyl-CoA + Diphosphate  (cytosol)
   Genes: WP_013417808.1 or WP_013417818.1
2. Propionyl-CoA carboxylase, EC 6.4.1.3
   ATP + Bicarbonate + Propanoyl-CoA -> ADP + H+ + (S)-Methylmalonyl-CoA + Phosphate  (cytosol)
   Genes: WP_013418823.1
Subsystem: Propanoate metabolism

1. Adenylate kinase (d form)
   DAMP + DATP <-> 2 DADP  (cytosol)
   Genes: WP_013420574.1
2. Sulfate adenylyltransferase, EC 2.7.7.4
   ATP + H+ + Sulfate -> Adenosine 5'-phosphosulfate + Diphosphate  (cytosol)
   Genes: WP_013419767.1 and WP_013419768.1
Subsystem: Nucleotides

1. 4 amino 5 hydroxymethyl 2 methylpyrimidine synthetase
   5-amino-1-(5-phospho-D-ribosyl)imidazole + H2O -> 4-Amino-5-hydroxymethyl-2-methylpyrimidine + Glycolaldehyde + 0.5 O2 + Phosphate  (cytosol)
   Genes: WP_013420032.1
Subsystem: Coenzymes and prosthetic groups

1. Phosphoribosylaminoimidazole carboxylase  ATP dependent
   5-amino-1-(5-phospho-D-ribosyl)imidazole + ATP + CO2 + H2O -> 5-amino-1-(5-phospho-D-ribosyl)imidazole-4-carboxylate + ADP + 2 H+ + Phosphate  (cytosol)
   Genes: WP_013419899.1 and WP_013419900.1
Subsystem: Purine metabolism (De novo)

1. Pyruvate dehydrogenase (dihydrolipoamide dehydrogenase) reversible, EC 1.8.1.4
   NAD+ + Dihydrolipoamide -> H+ + NADH + Lipoamide  (cytosol)
   Genes: WP_013418334.1 or WP_013419999.1
2. Oxoglutarate dehydrogenase (lipoamide), EC 1.2.4.2
   2-Oxoglutarate + H+ + Lipoamide <-> CO2 + S Succinyldihydrolipoamide  (cytosol)
   Genes: WP_013418332.1
Subsystem: TCA cycle

1. D-alanine transaminase, EC 2.6.1.21
   2-Oxoglutarate + D-Alanine <-> D-Glutamate + Pyruvate  (cytosol)
   Genes: WP_013418984.1
Subsystem: Stickland Reaction

1. Alcohol dehydrogenase  glycerol  NADP, EC 1.1.1.72
   D-Glyceraldehyde + H+ + NADPH -> Glycerol + NADP+  (cytosol)
   Genes: WP_013419781.1
2. D-Glyceraldehyde dehydrogenase, EC 1.2.1.3
   D-Glyceraldehyde + H2O + NAD+ -> (R)-Glycerate + 2 H+ + NADH  (cytosol)
   Genes: WP_013419459.1
Subsystem: Glycerolipid metabolism

1. Aldehyde dehydrogenase  formaldehyde  NAD, EC 1.2.1.46
   Formaldehyde + H2O + NAD+ -> Formate + 2 H+ + NADH  (cytosol)
   Genes: WP_013418732.1
Subsystem: Redox Metabolism

1. Betaine-aldehyde dehydrogenase, EC 1.2.1.8
   Betaine aldehyde + H2O + NADP+ -> Glycine betaine + 2 H+ + NADPH  (cytosol)
Subsystem: Alternate Carbon and Nitrogen source, Amines and Polyamines Metabolism

1. Cellobiose phosphorylase, EC 2.4.1.20
   Phosphate + Cellobiose <-> D-Glucose 1-phosphate + D-Glucose  (cytosol)
Subsystem: Cellulose Metabolism

1. Choline dehydrogenase, EC 1.1.1.1
   Choline + NAD+ -> Betaine aldehyde + H+ + NADH  (cytosol)
   Genes: WP_013418707.1 or WP_013419329.1 or WP_041787828.1
Subsystem: Other Amino Acid Metabolism

1. L-cysteine, EC 4.2.1.22
   Hydrogen sulfide + L-Serine -> L-Cysteine + H2O  (cytosol)
   Genes: WP_013419483.1
Subsystem: Glycine, serine and threonine metabolism

1. Menaquinol oxidase  71 protons
   2 H+ [cytosol] + 0.5 O2 [cytosol] + Menaquinol 7 [cytosol] -> H2O [cytosol] + 2 H+ [extracellular space] + Menaquinone 7 [cytosol]
2. NADH dehydrogenase  Menaquinone 7  no proton
   H+ + NADH + Menaquinone 7 -> NAD+ + Menaquinol 7  (cytosol)
   Genes: WP_013419565.1
Subsystem: Membrane bioenergetics

1. Deoxyadenosine kinase, EC 2.7.1.76
   ATP + Deoxyadenosine -> ADP + DAMP + H+  (cytosol)
2. Deoxyguanosine kinase, EC 2.7.1.113, 2.7.1.145, 2.7.1.74
   ATP + Deoxyguanosine -> ADP + DGMP + H+  (cytosol)
Subsystem: Purine metabolism

1. Dihydroneopterin aldolase
   Dihydroneopterin -> Glycolaldehyde + 2 Amino 4 hydroxy 6 hydroxymethyl 7 8 dihydropteridine  (cytosol)
   Genes: WP_081449452.1
2. Dihydropteroate synthase
   4-Aminobenzoate + 2 Amino 4 hydroxy 6 hydroxymethyl 7 8 dihydropteridine -> Dihydropteroate + H2O  (cytosol)
   Genes: WP_013418876.1 or WP_081449452.1
Subsystem: Folate biosynthesis

1. DHORD3, EC 1.3.3.1
   (S)-Dihydroorotate + Menaquinone 6 <-> Orotate + Menaquinol 6  (cytosol)
   Genes: WP_081449400.1
Subsystem: UTP/CTP de novo Synthesis

1. FAS200
   3 H+ + Malonyl-CoA + 2 NADPH + Octadecanoate (n-C18:0) -> CO2 + CoA + H2O + 2 NADP+ + Arachidic acid  (cytosol)
Subsystem: Fatty Acid Metabolism

1. Fatty acid biosynthesis (n-C20:0)
   3 H+ + Malonyl-[acyl-carrier protein] + 2 NADPH + Octadecanoyl-ACP (n-C18:0ACP) -> Acyl carrier protein + CO2 + H2O + 2 NADP+ + Eicosanoyl-ACP (n-C20:0)  (cytosol)
Subsystem: Fatty acid synthesis

1. Beta-glucuronidase (tryptophanyl)
   H2O + Tryptophanyl-beta-D-glucuronide -> D-Glucuronate + H+ + L-Tryptophan  (cytosol)
2. Glucuronosyltransferase (tryptophanyl)
   L-Tryptophan + UDP-D-glucuronate <-> UDP + Tryptophanyl-beta-D-glucuronide  (cytosol)
Subsystem: Galactose metabolism

1. Glyoxalase I; Ni-dependent, EC 4.4.1.5
   (R)-S-Lactoylglutathione <-> Reduced glutathione + Methylglyoxal  (cytosol)
   Genes: WP_013418198.1
2. Phosphoribulokinase, EC 2.7.1.19
   ATP + D-Ribulose 5-phosphate -> ADP + H+ + D-Ribulose 1,5-bisphosphate  (cytosol)
Subsystem: Calvin cycle/Pentose phosphate pathway

1. Hydroxymethylglutaryl-CoA lyase, EC 4.1.3.4
   Hydroxymethylglutaryl CoA -> Acetoacetate + Acetyl-CoA  (cytosol)
   Genes: WP_013418383.1
2. 2C-methyl-D-erythritol 2,4 cyclodiphosphate dehydratase
   2-C-methyl-D-erythritol 2,4-cyclodiphosphate + NADPH -> 1-hydroxy-2-methyl-2-(E)-butenyl 4-diphosphate + H2O + NADP+  (cytosol)
   Genes: WP_013420631.1
Subsystem: Terpenoid backbone biosynthesis

1. Potassium transport out via proton antiport
   Potassium [cytosol] + H+ [extracellular space] -> H+ [cytosol] + Potassium [extracellular space]
   Genes: WP_013418765.1 or WP_013418766.1 or WP_013418769.1
Subsystem: Channel-type facilitator

1. LDH D1
   D-Lactate + Menaquinone 6 -> Pyruvate + Menaquinol 6  (cytosol)
   Genes: WP_041787547.1
Subsystem: Respiratory chain

1. Myo Inositol 1 phosphate synthase, EC 5.5.1.4
   D-Glucose 6-phosphate -> 1D-myo-Inositol 1-phosphate  (cytosol)
   Genes: WP_013417759.1
Subsystem: Inositol phosphate metabolism

1. Methylmalonate-semialdehyde dehydrogenase (propanol), EC 1.2.1.87
   CoA + NAD+ + Propanal <-> H+ + NADH + Propanoyl-CoA  (cytosol)
   Genes: WP_013420951.1
Subsystem: 1 2 Propanediol Catabolism

1. Methylmalonate-semialdehyde dehydrogenase (malonic semialdehyde), EC 1.2.1.27
   CoA + Malonate semialdehyde + NAD+ -> Acetyl-CoA + CO2 + NADH  (cytosol)
   Genes: WP_013420951.1
Subsystem: Inositol Metabolism

1. Maltose phosphorylase, EC 2.4.1.8
   Maltose + Phosphate -> D-Glucose + Beta D Glucose 1 phosphate  (cytosol)
Subsystem: Starch and sucrose metabolism

1. Ammomnium proton dissociation
   H+ + Ammonia <-> Ammonium  (cytosol)
   Genes: none (spontaneous)
Subsystem: Other

1. Nucleoside-triphosphatase (ATP), EC 3.6.4.9
   ATP + H2O -> ADP + H+ + Phosphate  (cytosol)
   Genes: WP_013419920.1 or WP_013420841.1
2. ATP maintenance requirement, EC 3.6.1.15, 3.6.1.3, 3.6.1.5
   ATP + H2O -> ADP + H+ + Phosphate  (cytosol)
   Genes: none (spontaneous)
Subsystem: Biomass and maintenance functions

1. Nucleoside-triphosphatase (UTP), EC 3.6.1.5
   H2O + UTP -> H+ + Phosphate + UDP  (cytosol)
   Genes: WP_013419656.1
Subsystem: Pyrimidine metabolism

1. Ornithine transacetylase, EC 2.3.1.35
   N2-Acetyl-L-ornithine + L-Glutamate <-> N-Acetyl-L-glutamate + Ornithine  (cytosol)
   Genes: WP_013417821.1
Subsystem: Amino Acid Metabolism

1. Phenylacetic acid transport via outer membrane porin
   Phenylacetic acid [extracellular space] <-> Phenylacetic acid [periplasm]
   Genes: WP_013418227.1
Subsystem: Aromatic Acid Breakdown

1. Polyphosphate kinase
   ATP + Diphosphate -> ADP + Inorganic triphosphate  (cytosol)
   Genes: WP_013417898.1 or WP_013419380.1
2. Polyphosphate kinase
   ATP + Phosphate -> ADP + Diphosphate  (cytosol)
   Genes: WP_013419380.1
Subsystem: Respiration

1. Pyridoxine oxidase, EC 1.4.3.5
   O2 + Pyridoxine -> Hydrogen peroxide + Pyridoxal  (cytosol)
   Genes: WP_013418140.1
Subsystem: Vitamin B6 metabolism

1. Raffinose hydrolase, EC 3.2.1.26
   H2O + Raffinose -> D-Fructose + Melibiose  (periplasm)
Subsystem: Alternate Carbon source

1. Ribulose-bisphosphate carboxylase, EC 4.1.1.39
   O2 + D-Ribulose 1,5-bisphosphate -> 2-Phosphoglycolate + 3-Phospho-D-glycerate + 2 H+  (cytosol)
   Genes: WP_013417707.1 and WP_013417708.1
Subsystem: Carbon fixation

1. D sorbitol transport in via proton symport
   H+ [extracellular space] + D-Sorbitol [extracellular space] -> H+ [cytosol] + D-Sorbitol [cytosol]
Subsystem: Secondary transporters

1. Sucrose phosphate synthase, EC 2.4.1.14
   D-Fructose 6-phosphate + UDPglucose -> H+ + Sucrose 6-phosphate + UDP  (cytosol)
   Genes: WP_013418115.1
Subsystem: Glycogen and sucrose metabolism

1. Succinyl-coA reductase (NADPH), EC 1.2.1.76
   H+ + NADPH + Succinyl-CoA <-> CoA + NADP+ + Succinic semialdehyde  (cytosol)
   Genes: WP_013419937.1
Subsystem: Oxidoreduction of electron transfer metabolites

1. Succinate transport via ABC system
   ATP [cytosol] + H2O [cytosol] + Succinate [extracellular space] -> ADP [cytosol] + H+ [cytosol] + Phosphate [cytosol] + Succinate [cytosol]
   Genes: WP_081449395.1
Subsystem: SUCC transport

1. DTDP-4-dehydrorhamnose reductase, EC 1.1.1.133
   DTDP-L-rhamnose + NADP+ <-> DTDP-4-dehydro-6-deoxy-L-mannose + H+ + NADPH  (cytosol)
Subsystem: Lipopolysaccharide biosynthesis

1. Hydrogen peroxide reductase (thioredoxin), EC 1.11.1.16
   Hydrogen peroxide + Reduced thioredoxin -> 2 H2O + Oxidized thioredoxin  (cytosol)
   Genes: (WP_013417773.1 and WP_013418049.1) or (WP_013417773.1 and WP_013418325.1)
Subsystem: Cofactor and Prosthetic Group Metabolism

1. Tryptophan transaminase, EC 2.6.1.27
   2-Oxoglutarate + L-Tryptophan <-> L-Glutamate + Indolepyruvate  (cytosol)
   Genes: WP_013420911.1
Subsystem: Tryptophan metabolism

1. UDP-N-acetyl-D-glucosamine 2-epimerase (Hydrolysis), EC 5.1.3.7
   H2O + UDP-N-acetyl-D-glucosamine -> N-Acetyl-D-mannosamine + H+ + UDP  (cytosol)
   Genes: WP_013421063.1
Subsystem: Aminosugar metabolism

1. Xylanase (endo-acting) (extracellular)
   H2O + Xylan (12 backbone units, 3 glcur side chain) -> Xylan (4 backbone units, 1 glcur side chain) + Xylan (8 backbone units, 2 glcur side chain)  (extracellular space)
   Genes: WP_013418509.1
2. Xylanase (endo-acting) (extracellular)
   H2O + Xylan (8 backbone units, 2 glcur side chain) -> 2 Xylan (4 backbone units, 1 glcur side chain)  (extracellular space)
   Genes: WP_013418509.1
Subsystem: Xylan Metabolism